Organism: Roseovarius aestuarii. Proteins placed by automatic annotation (unreviewed entries).

Member: glucosamine-1-phosphate N-acetyltransferase (EC 2.3.1.157); UDP-N-acetylglucosamine diphosphorylase (EC 2.7.7.23). Genes: glmU (ROA7745_00664, A0A1X7BMK3)
  alpha-D-glucosamine 1-phosphate + acetyl-CoA = N-acetyl-alpha-D-glucosamine 1-phosphate + CoA + H(+) [RHEA:13725]
  N-acetyl-alpha-D-glucosamine 1-phosphate + UTP + H(+) = UDP-N-acetyl-alpha-D-glucosamine + diphosphate [RHEA:13509]
Member: UDP-3-O-(3-hydroxymyristoyl)glucosamine N-acyltransferase (EC 2.3.1.191). Genes: lpxD (ROA7745_01008, A0A1X7BNJ3)
  a UDP-3-O-[(3R)-3-hydroxyacyl]-alpha-D-glucosamine + a (3R)-hydroxyacyl-[ACP] = a UDP-2-N,3-O-bis[(3R)-3-hydroxyacyl]-alpha-D-glucosamine + holo-[ACP] + H(+) [RHEA:53836]

Pathway: LPS lipid A biosynthesis (bacterial outer membrane biogenesis) in Roseovarius aestuarii.
